(R)-mevalonate degradation in Holzapfeliella floricola DSM 23037 = JCM 16512

Class: Metabolic intermediate metabolism. Proteins placed by automatic annotation (unreviewed entries).

Sub-pathway: (S)-3-hydroxy-3-methylglutaryl-CoA from (R)-mevalonate
Step 1 of 1: hydroxymethylglutaryl-CoA reductase (EC 1.1.1.88). Genes: FC86_GL000164 (A0A0R2DU69)
  (R)-mevalonate + 2 NAD(+) + CoA = (3S)-3-hydroxy-3-methylglutaryl-CoA + 2 NADH + 2 H(+) [RHEA:14833]
